One subsystem of Path2Models BMID000000140817, a genome-scale metabolic model of Pseudomonas brassicacearum (strain NFM421): 8 reactions and 10 genes.
The model assigns no subsystems; reactions are grouped by the KEGG pathway of their KEGG reaction, so a group may be only a fragment of its pathway. Arrows are two-way because the pipeline did not curate directions.

reaction | equation | compartment | EC | gene rule | PMID
D-Glucarate hydro-lyase | H2O + 5-dehydro-4-deoxy-D-glucarate(2-) <-> D-glucarate | intracellular | 4.2.1.40 | PSEBR_a1901 or PSEBR_a3183 | -
D-glucarate hydro-lyase | H2O + 2-dehydro-3-deoxy-D-glucarate(2-) <-> D-glucarate | intracellular | 4.2.1.40 | PSEBR_a1901 or PSEBR_a3183 | -
D-Glucuronolactone:NAD+ oxidoreductase | 3 H(+) + NADH(2-) + D-glucarate <-> D-glucurono-6,3-lactone + 2 H2O + NAD(+) | intracellular | 1.2.1.3 | PSEBR_a3647 or PSEBR_a568 or PSEBR_a818 | -
UDP-glucose:NAD+ 6-oxidoreductase | H2O + UDP-D-glucose(2-) + 2 NAD(+) <-> 3 H(+) + 2 NADH(2-) + UDP-alpha-D-glucuronate(3-) | intracellular | 1.1.1.22 | PSEBR_a2931 or PSEBR_a3747 | -
galactarate hydro-lyase (5-dehydro-4-deoxy-D-glucarate-forming) | H2O + 5-dehydro-4-deoxy-D-glucarate(2-) <-> D-galactarate | intracellular | 4.2.1.42 | PSEBR_a820 | -
5-Dehydro-4-deoxy-D-glucarate hydro-lyase (decarboxylating) | H(+) + 5-dehydro-4-deoxy-D-glucarate(2-) <-> CO(2) + H2O + 2,5-dioxopentanoate | intracellular | 4.2.1.41 | PSEBR_a817 | -
2,5-dioxopentanoate:NADP+ 5-oxidoreductase | H2O + NADP(+) + 2,5-dioxopentanoate <-> 2 H(+) + 2-oxoglutarate + NADPH | intracellular | 1.2.1.-, 1.2.1.26, 1.2.1.3 | PSEBR_a3647 or PSEBR_a568 or PSEBR_a818 | -
L-Gulono-1,4-lactone lactonohydrolase | H2O + L-gulono-1,4-lactone <-> H(+) + L-gulonate | intracellular | 3.1.1.17, 3.1.1.25 | PSEBR_a3540 | -

Subsystem: Ascorbate and aldarate metabolism